Organism: Hydrogenobacter thermophilus TK-6, genome GCF_000164905.1 (Aquificota); 2 of 3 orthologous groups of one pathway present.

- ThrB, Homoserine kinase (COG0083; EC 2.7.1.39): HYDTH_RS07420 (WP_012964103.1, 300 aa)
  L-homoserine + ATP = O-phospho-L-homoserine + ADP + H(+)
- ThrC, Threonine synthase (COG0498; EC 4.2.3.1): HYDTH_RS06895 (WP_012963998.1, 352 aa), HYDTH_RS07150 (WP_012964049.1, 410 aa)
  O-phospho-L-homoserine + H2O = L-threonine + phosphate
Not found in this genome: SrkA (COG2334)

Pathway or system: Threonine biosynthesis.
